Protein modification > phosphorylation > TKL protein kinase superfamily > LRR-XIII protein kinase families > protein kinase (LRR-XIIIb)
Oryza brachyantha, MapMan bin assignment (PLAZA 5.0)

Identifier: 18.4.1.13.2
Parent bin: Protein modification > phosphorylation > TKL protein kinase superfamily > LRR-XIII protein kinase families

Genes assigned to this bin (3):
- LOC102719363 (LRR receptor-like serine/threonine-protein kinase ER2)
- LOC102705924 (LRR receptor-like serine/threonine-protein kinase SIK1)
- OB06G16070
